AGORA2 Lachnospiraceae nov ERR2221161: Alanine and aspartate metabolism
Organism: Lachnospiraceae nov ERR2221161
7 reactions and 9 genes.
Reactions are grouped by the subsystem they have in other AGORA2 strains.

1. Alanine Racemase (ALAR), EC 5.1.1.1
   L-alanine <-> D-alanine  (cytoplasm)
   Genes: ERR2221161.contigs.RAST.CDS.2556

2. D-alanine--D-alanine ligase (EC 6.3.2.4) (ALAALA)
   2 D-alanine + ATP -> ADP + D-Alanyl-D-alanine + H+ + phosphate  (cytoplasm)

3. Argininosuccinate Lyase (ARGSL), EC 4.3.2.1
   N(omega)-(L-Arginino)succinate <-> L-arginine + Fumarate  (cytoplasm)
   Genes: ERR2221161.contigs.RAST.CDS.2299

4. Argininosuccinate Synthase (ARGSS), EC 6.3.4.5
   L-aspartate + ATP + L-citrulline -> AMP + N(omega)-(L-Arginino)succinate + H+ + Diphosphate  (cytoplasm)
   Genes: ERR2221161.contigs.RAST.CDS.842

5. Asparagine Synthase (Glutamine-Hydrolysing) (ASNS1), EC 6.3.5.4
   L-aspartate + ATP + L-glutamine + H2O -> AMP + L-asparagine + L-glutamate + H+ + Diphosphate  (cytoplasm)
   Genes: ERR2221161.contigs.RAST.CDS.2495 or ERR2221161.contigs.RAST.CDS.2322

6. L-Asparagine Amidohydrolase / Cyanoamino Acid Metabolism / Nitrogen Metabolism Ec:3.5.1.1 Ec:3.5.1.38 (r0127)
   L-asparagine + H2O -> L-aspartate + Ammonium  (cytoplasm)
   Genes: ERR2221161.contigs.RAST.CDS.382

7. Aspartate Transaminase (ASPTA), EC 2.6.1.1
   2-Oxoglutarate + L-aspartate <-> L-glutamate + Oxaloacetate  (cytoplasm)
   Genes: ERR2221161.contigs.RAST.CDS.1923 or ERR2221161.contigs.RAST.CDS.1046 or ERR2221161.contigs.RAST.CDS.2118